Organism: Cellulomonas rhizosphaerae. Proteins placed by automatic annotation (unreviewed entries).

Sub-pathway: L-tryptophan from chorismate
Step 1 of 5: anthranilate synthase (EC 4.1.3.27). Genes: trpE (D1825_15690, A0A413RHY5)
  chorismate + L-glutamine = anthranilate + pyruvate + L-glutamate + H(+) [RHEA:21732]
Step 2 of 5: anthranilate phosphoribosyltransferase (EC 2.4.2.18). Genes: trpD (D1825_10340, A0A413RL79)
  N-(5-phospho-beta-D-ribosyl)anthranilate + diphosphate = 5-phospho-alpha-D-ribose 1-diphosphate + anthranilate [RHEA:11768]
Step 4 of 5: indole-3-glycerol-phosphate synthase (EC 4.1.1.48). Genes: trpC (D1825_15665, A0A413RI26)
  1-(2-carboxyphenylamino)-1-deoxy-D-ribulose 5-phosphate + H(+) = (1S,2R)-1-C-(indol-3-yl)glycerol 3-phosphate + CO2 + H2O [RHEA:23476]
Step 5 of 5: tryptophan synthase (EC 4.2.1.20). Genes: trpB (D1825_15660, A0A413RI02), D1825_15655 (A0A413RI13), D1825_00160 (A0A413RRL8)
  (1S,2R)-1-C-(indol-3-yl)glycerol 3-phosphate + L-serine = D-glyceraldehyde 3-phosphate + L-tryptophan + H2O [RHEA:10532]

Pathway: L-tryptophan biosynthesis (amino-acid biosynthesis) in Cellulomonas rhizosphaerae.
